Target: A6HL34
Organism: Rattus norvegicus (translated from human by orthology)
Evidence: text mining, prediction, high-throughput screens or automatic expansion of pathway diagrams; not curated as such by hand
Identifier: A6HL34

Text-mined or predicted regulation:
1. Transcription factors without a cited paper, each regulates transcription of A6HL34: A0A8I5ZMQ8, A6IHU9, Tfap2c [PAZAR, DoRothEA confidence D]; Cebpb, Ep300, Gata2, Gtf2b, Jun, Jund, Max, Spi1, Tal1, Tbp [ENCODE-distal]; E2f4 [ENCODE-proximal]; Hnf4a [ENCODE-proximal, PAZAR, DoRothEA confidence D]